Pyrimidine metabolism in Capnocytophaga stomatis
Subsystem of 1848904.3 (emmamglass/ProbioticsAndWomensHealth), a genome-scale metabolic model of Capnocytophaga stomatis. It holds 58 reactions and 47 genes.
The model file names no subsystems; reactions are grouped by the subsystem or pathway that their identifiers have in BiGG, VMH, KEGG or MetaCyc, so a group may be only a fragment of its pathway.
Gene identifiers with a prefix, such as csto:CGC58_09385, appear to be sequence matches in KEGG and can belong to other species.

- H2CO3 + H2O + 2 ATP + L-Glutamine -> Carbamoylphosphate + 2 ADP + Phosphate + L-Glutamate + 2 H+ in the cytosol. CARBPSYN-RXN (EC 6.3.5.5), encoded by csto:CGC58_09385 or csto:CGC58_04885 or haxi:HAALTHF_04080n or caph:CGC49_09950 or csto:CGC58_04905 or csto:CGC58_04865.
- L-Aspartate + Carbamoylphosphate -> Phosphate + H+ + N-Carbamoyl-L-aspartate in the cytosol. ASPCARBTRANS-RXN (EC 2.1.3.2), encoded by csto:CGC58_03805.
- N-Carbamoyl-L-aspartate + H+ <-> S-Dihydroorotate + H2O in the cytosol. Dihydroorotase (EC 3.5.2.3), encoded by csto:CGC58_11855 or csto:CGC58_03905.
- S-Dihydroorotate + Chinone <-> Orotate + Quinol in the cytosol. (S)-dihydroorotate:quinone oxidoreductase (EC 1.3.5.2), encoded by csto:CGC58_02475.
- Orotidylic acid + PPi + H+ <-> Orotate + PRPP in the cytosol. OPRT (EC 2.4.2.10), encoded by csto:CGC58_00080.
- Uracil + PRPP -> PPi + H+ + UMP in the cytosol. UMP diphosphorylase (EC 2.4.2.9), encoded by csto:CGC58_03370 or csto:CGC58_12280 or csto:CGC58_03810.
- Uridine + ATP <-> UMP + ADP + H+ in the cytosol. ATP:uridine 5'-phosphotransferase (EC 2.7.1.48), encoded by tlt:OCC_10494 or csto:CGC58_01555.
- H2O + UMP -> Phosphate + Uridine in the cytosol. Rxnqt-4150 (EC 3.1.3.5), encoded by csto:CGC58_10260 or oct:FTO60_03925 or csto:CGC58_10510 or rai:RA0C_0648.
- H2O + H+ + Cytidine <-> NH3 + Uridine in the cytosol. Cytidine Deaminase (EC 3.5.4.5), encoded by csto:CGC58_10230 or dau:Daud_2046.
- Phosphate + Uridine <-> Uracil + Ribose 1-phosphate in the cytosol. Uridine:Phosphate Alpha-D-Ribosyltransferase (EC 2.4.2.2, 2.4.2.3), encoded by csto:CGC58_04000.
- Phosphate + Deoxyuridine <-> deoxyribose-1-phosphate + Uracil in the cytosol. deoxyuridine:orthophosphate 2-deoxy-D-ribosyltransferase (EC 2.4.2.1, 2.4.2.23, 2.4.2.3), encoded by csto:CGC58_04000 or csto:CGC58_02180.
- Hydrouracil + NAD <-> NADH + H+ + Uracil in the cytosol. 5,6-Dihydrouracil:NAD+ oxidoreductase (EC 1.3.1.1), encoded by nao:Y958_16825.
- ITP + Uridine <-> IDP + H+ + UMP in the cytosol. ITP:uridine 5'-phosphotransferase (EC 2.7.1.48), encoded by csto:CGC58_01555.
- ITP + Cytidine <-> CMP + H+ + IDP in the cytosol. ITP:cytidine 5'-phosphotransferase (EC 2.7.1.48), encoded by csto:CGC58_01555.
- Uridine + dUTP <-> dUDP + H+ + UMP in the cytosol. dUTP:uridine 5'-phosphotransferase (EC 2.7.1.48), encoded by csto:CGC58_01555.
- dGTP + Uridine <-> H+ + UMP + dGDP in the cytosol. dGTP:uridine 5'-phosphotransferase (EC 2.7.1.48), encoded by csto:CGC58_01555.
- GTP + Uridine <-> GDP + H+ + UMP in the cytosol. GTP:uridine 5'-phosphotransferase (EC 2.7.1.48), encoded by csto:CGC58_01555.
- UTP + Uridine <-> UDP + H+ + UMP in the cytosol. UTP:uridine 5'-phosphotransferase (EC 2.7.1.48), encoded by csto:CGC58_01555.
- Uridine + dCTP <-> H+ + UMP + dCDP in the cytosol. dCTP:uridine 5'-phosphotransferase (EC 2.7.1.48), encoded by csto:CGC58_01555.
- Uridine + TTP <-> H+ + UMP + dTDP in the cytosol. dTTP:uridine 5'-phosphotransferase (EC 2.7.1.48), encoded by csto:CGC58_01555.
- dATP + Uridine <-> H+ + UMP + dADP in the cytosol. dATP:uridine 5'-phosphotransferase (EC 2.7.1.48), encoded by csto:CGC58_01555.
- ATP + H+ + UMP <-> ADP + UDP in the cytosol. Ump Kinase (EC 2.7.4.14, 2.7.4.22, 2.7.4.4), encoded by csto:CGC58_12040 or csto:CGC58_09360.
- dATP + Cytidine <-> CMP + H+ + dADP in the cytosol. dATP:cytidine 5'-phosphotransferase (EC 2.7.1.48), encoded by csto:CGC58_01555.
- TTP + Cytidine <-> dTDP + CMP + H+ in the cytosol. dTTP:cytidine 5'-phosphotransferase (EC 2.7.1.48), encoded by csto:CGC58_01555.
- ATP + dTDP <-> ADP + TTP in the cytosol. Dtdp Phosphotransferase (EC 2.7.4.6), encoded by csto:CGC58_04320.
- ATP + H+ + dTMP <-> ADP + dTDP in the cytosol. ATP:dTMP phosphotransferase (EC 2.7.4.12, 2.7.4.13, 2.7.4.9), no gene assigned.
- dCTP + Cytidine <-> dCDP + CMP + H+ in the cytosol. dCTP:cytidine 5'-phosphotransferase (EC 2.7.1.48), encoded by csto:CGC58_01555.
- ATP + dCDP <-> ADP + dCTP in the cytosol. Dcdp Phosphotransferase (EC 2.7.4.6), encoded by csto:CGC58_04320.
- CDP + trdrd <-> H2O + dCDP + trdox in the cytosol. 2'-Deoxycytidine diphosphate:oxidized-thioredoxin 2'-oxidoreductase (EC 1.17.4.1), encoded by csto:CGC58_02000 or csto:CGC58_10400.
- ATP + H+ + dCMP <-> ADP + dCDP in the cytosol. Cytidylate Kinase (EC 2.7.4.14, 2.7.4.25), encoded by csto:CGC58_09360.
- trdox + NADPH + H+ <-> trdrd + NADP in the cytosol. Thioredoxin Reductase (Nadph) (EC 1.6.4.5, 1.8.1.9), encoded by tfa:BW733_11380 or mshg:MSG_02142 or ran:Riean_0106 or csto:CGC58_04070 or git:C6V83_10585 or csto:CGC58_05865.
- UDP + trdrd <-> H2O + dUDP + trdox in the cytosol. 2'-Deoxyuridine 5'-diphosphate:oxidized-thioredoxin (EC 1.17.4.1), encoded by csto:CGC58_02000 or csto:CGC58_10400.
- dUTP + Cytidine <-> CMP + H+ + dUDP in the cytosol. dUTP:cytidine 5'-phosphotransferase (EC 2.7.1.48), encoded by csto:CGC58_01555.
- ATP + dUDP <-> ADP + dUTP in the cytosol. Dudp Phosphotransferase (EC 2.7.4.6), encoded by csto:CGC58_04320.
- dUTP + H2O -> PPi + 2 H+ + dUMP in the cytosol. Dutp Pyrophosphatase (EC 3.6.1.19, 3.6.1.23), encoded by csto:CGC58_11305 or csto:CGC58_05640 or pbq:C3V37_07720 or csto:CGC58_12105.
- dUMP + H2O -> Phosphate + Deoxyuridine in the cytosol. 5'-Nucleotidase (Dump) (EC 3.1.3.5), encoded by csto:CGC58_10260 or oct:FTO60_03925 or csto:CGC58_10510 or rai:RA0C_0648.
- H2O + H+ + Deoxycytidine <-> Deoxyuridine + NH3 in the cytosol. Deoxycytidine aminohydrolase (EC 3.5.4.14, 3.5.4.5), encoded by csto:CGC58_10230 or dau:Daud_2046.
- ATP + Deoxyuridine <-> ADP + H+ + dUMP in the cytosol. ATP:deoxyuridine 5'-phosphotransferase (EC 2.7.1.21), encoded by csto:CGC58_05995.
- 5-10-Methylenetetrahydrofolate + dUMP -> Dihydrofolate + dTMP in the cytosol. 5,10-Methylenetetrahydrofolate:dUMP C-methyltransferase (EC 2.1.1.45), encoded by csto:CGC58_07225.
- dTMP + H2O -> Thymidine + Phosphate in the cytosol. 5'-nucleotidase (dTMP) (EC 3.1.3.35, 3.1.3.5), encoded by csto:CGC58_10260 or oct:FTO60_03925 or csto:CGC58_10510 or rai:RA0C_0648.
- Thymidine + ATP <-> dTMP + ADP + H+ in the cytosol. ATP:thymidine 5'-phosphotransferase (EC 2.7.1.21), encoded by csto:CGC58_05995.
- H2O + H+ + dCMP <-> NH3 + dUMP in the cytosol. Dcmp Aminohydrolase (EC 3.5.4.12), encoded by csto:CGC58_10850.
- dGTP + Cytidine <-> CMP + H+ + dGDP in the cytosol. dGTP:cytidine 5'-phosphotransferase (EC 2.7.1.48), encoded by csto:CGC58_01555.
- H2O + CMP -> Phosphate + Cytidine in the cytosol. Cytidine-5'-Monophosphate Phosphohydrolase (EC 3.1.3.5, 3.1.3.91), encoded by csto:CGC58_10260 or oct:FTO60_03925 or csto:CGC58_10510 or rai:RA0C_0648.
- Cytidine + ATP <-> CMP + ADP + H+ in the cytosol. ATP:cytidine 5'-phosphotransferase (EC 2.7.1.-, 2.7.1.213, 2.7.1.48), encoded by tlt:OCC_10494 or csto:CGC58_01555.
- UTP + Cytidine <-> UDP + CMP + H+ in the cytosol. UTP:cytidine 5'-phosphotransferase (EC 2.7.1.48), encoded by csto:CGC58_01555.
- GTP + Cytidine <-> GDP + CMP + H+ in the cytosol. GTP:cytidine 5'-phosphotransferase (EC 2.7.1.-, 2.7.1.48), encoded by csto:CGC58_01555.
- H2O + CMP <-> Cytosine + alpha-D-Ribose 5-phosphate in the cytosol. Cytidine-5'-Monophosphate Phosphoribohydrolase (EC 3.2.2.10), encoded by xpo:XPG1_2741.
- H+ + Orotidylic acid -> CO2 + UMP in the cytosol. ODCase (EC 4.1.1.23), encoded by csto:CGC58_09295.
- ATP + UDP <-> ADP + UTP in the cytosol. ATP:UDP phosphotransferase (EC 2.7.4.6), encoded by csto:CGC58_04320.
- L-Glutamine + UTP + H2O + ATP -> CTP + ADP + Phosphate + L-Glutamate + 2 H+ in the cytosol. CTP synthase (EC 6.3.4.2), encoded by csto:CGC58_02940.
- CDP + ATP <-> ADP + CTP in the cytosol. ATP:CDP phosphotransferase (EC 2.7.4.6), encoded by csto:CGC58_04320.
- ATP + NH3 + UTP -> ADP + Phosphate + CTP + 2 H+ in the cytosol. Utp:Ammonia Ligase (Adp-Forming) (EC 6.3.4.2), encoded by csto:CGC58_02940.
- 2'-Deoxy-5-hydroxymethylcytidine-5'-diphosphate + ATP <-> 2'-Deoxy-5-hydroxymethylcytidine-5'-triphosphate + ADP in the cytosol. Atp:2'-Deoxy-5-Hydroxymethylcytidine-5'-Diphosphate Phosphotransferase (EC 2.7.4.6), encoded by csto:CGC58_04320.
- ATP + CMP + H+ <-> ADP + CDP in the cytosol. Cytidylate Kinase (EC 2.7.4.14, 2.7.4.25), encoded by csto:CGC58_09360.
- Dihydrothymine + NAD <-> Thymine + NADH + H+ in the cytosol. 5,6-Dihydrothymine:NAD+ oxidoreductase (EC 1.3.1.1), encoded by nao:Y958_16825.
- Deoxycytidine + ATP <-> dCMP + ADP + H+ in the cytosol. ATP:deoxycitidine 5'-phosphotransferase (EC 2.7.1.145, 2.7.1.74), encoded by tlt:OCC_10494 or csto:CGC58_00545.
- H2O + dCMP -> Phosphate + Deoxycytidine in the cytosol. 5'-Nucleotidase (Dcmp) (EC 3.1.3.-, 3.1.3.5), encoded by csto:CGC58_10260 or oct:FTO60_03925 or csto:CGC58_10510 or rai:RA0C_0648.